IMP biosynthesis via salvage pathway in Veronia pacifica

Class: Purine metabolism. Proteins placed by automatic annotation (unreviewed entries).

Sub-pathway: IMP from hypoxanthine
Step 1 of 1: hypoxanthine phosphoribosyltransferase (EC 2.4.2.8). Genes: A8L45_11055 (A0A1C3EJ19)
  GMP + diphosphate = guanine + 5-phospho-alpha-D-ribose 1-diphosphate [RHEA:25424]
  IMP + diphosphate = hypoxanthine + 5-phospho-alpha-D-ribose 1-diphosphate [RHEA:17973]
